Organism: Aequorivita soesokkakensis. Proteins placed by automatic annotation (unreviewed entries).

Sub-pathway: 2-amino-4-hydroxy-6-hydroxymethyl-7,8-dihydropteridine diphosphate from 7,8-dihydroneopterin triphosphate
Step 3 of 4: dihydroneopterin aldolase (EC 4.1.2.25). Genes: A7A78_04035 (A0A1A9LCS8)
  7,8-dihydroneopterin = 6-hydroxymethyl-7,8-dihydropterin + glycolaldehyde [RHEA:10540]

Sub-pathway: 7,8-dihydrofolate from 2-amino-4-hydroxy-6-hydroxymethyl-7,8-dihydropteridine diphosphate and 4-aminobenzoate
Step 1 of 2: dihydropteroate synthase (EC 2.5.1.15). Genes: A7A78_09625 (A0A1A9LG43)
  (7,8-dihydropterin-6-yl)methyl diphosphate + 4-aminobenzoate = 7,8-dihydropteroate + diphosphate [RHEA:19949]

Sub-pathway: 5,6,7,8-tetrahydrofolate from 7,8-dihydrofolate
Step 1 of 1: dihydrofolate reductase (EC 1.5.1.3). Genes: A7A78_13920 (A0A1A9LCV1)
  (6S)-5,6,7,8-tetrahydrofolate + NADP(+) = 7,8-dihydrofolate + NADPH + H(+) [RHEA:15009]

Not placed at a step:
Other members. Genes: A7A78_11815 (A0A1A9LEK0)

Pathway: tetrahydrofolate biosynthesis (cofactor biosynthesis) in Aequorivita soesokkakensis.
